Organism: Tarenaya hassleriana
Source: MapMan bin assignment (PLAZA 5.0)

Genes assigned to this bin (2):
- THA.LOC104804696
- THA.LOC104824390

MapMan bin: Cell cycle organisation > cell cycle control > regulation > regulatory factor (FBL17)
Identifier: 13.1.2.5
Parent bin: Cell cycle organisation > cell cycle control > regulation
